A KEGG organism pathway
Organism: Mycolicibacter virginiensis (Prokaryotes > Bacteria > Actinomycetota > Mycolicibacter)
Genes are placed on KEGG's reference pathway by orthology. The organism may not use every step.

## Genes
  secY (MJO54_18835): preprotein translocase subunit SecY [K03076]
  secE (MJO54_03700): preprotein translocase subunit SecE [K03073]
  secG (MJO54_12700): preprotein translocase subunit SecG [K03075]
  secD (MJO54_13185): protein translocase subunit SecD [K03072]
  secF (MJO54_13180): protein translocase subunit SecF [K03074]
  yajC (MJO54_13190): preprotein translocase subunit YajC [K03210]
  yidC (MJO54_23550): membrane protein insertase YidC [K03217]
  secA (MJO54_16890): preprotein translocase subunit SecA [K03070; EC 7.4.2.8]
  secA2 (MJO54_11015): accessory Sec system translocase SecA2 [K03070; EC 7.4.2.8]
  ffh (MJO54_15045): signal recognition particle protein [K03106; EC 3.6.5.4]
  ffs (MJO54_21900): signal recognition particle sRNA small type [K01983]
  ftsY (MJO54_15125): signal recognition particle-docking protein FtsY [K03110]
  MJO54_09655: ArsA family ATPase [K01551; EC 7.3.2.7, 7.3.-.-]
  tatA (MJO54_11900): Sec-independent protein translocase subunit TatA [K03116]
  tatB (MJO54_06780): Sec-independent protein translocase protein TatB [K03117]
  tatC (MJO54_11895): twin-arginine translocase subunit TatC [K03118]
  lepB (MJO54_14995): signal peptidase I [K03100; EC 3.4.21.89]
  lspA (MJO54_12240): signal peptidase II [K03101; EC 3.4.23.36]

This pathway is Protein export - Mycolicibacter virginiensis.
KEGG pathway mvm03060
Class: Genetic Information Processing > Folding, sorting and degradation
